MapMan bin: Protein homeostasis > autophagy > phagophore expansion > membrane shuttling > ATG9-2-18 membrane-recruiting complex > component ATG18
Species: Solanum lycopersicum
Database: MapMan bin assignment (PLAZA 5.0)
Identifier: 19.3.3.5.1.3
Parent bin: Protein homeostasis > autophagy > phagophore expansion > membrane shuttling > ATG9-2-18 membrane-recruiting complex

Genes assigned to this bin (9):
- LOC101254240 (autophagy-related protein 18h-like)
- LOC101255009 (autophagy-related protein 18b)
- LOC101256401 (autophagy-related protein 18a)
- Solyc01g099400.4
- Solyc04g076720.3
- Solyc06g048510.4
- Solyc07g064060.3
- Solyc08g074340.3
- Solyc12g005230.3
